L-arginine biosynthesis in Kribbella shirazensis

Class: Amino-acid biosynthesis. Proteins placed by automatic annotation (unreviewed entries).

Sub-pathway: N(2)-acetyl-L-ornithine from L-glutamate
Step 1 of 4: amino-acid N-acetyltransferase (EC 2.3.1.1); glutamate N-acetyltransferase (EC 2.3.1.35). Genes: argJ (BJY22_003285, A0A7X5VAJ6)
  L-glutamate + acetyl-CoA = N-acetyl-L-glutamate + CoA + H(+) [RHEA:24292]
  N(2)-acetyl-L-ornithine + L-glutamate = N-acetyl-L-glutamate + L-ornithine [RHEA:15349]
Step 2 of 4: acetylglutamate kinase (EC 2.7.2.8). Genes: argB (BJY22_003286, A0A7X5VAQ8)
  N-acetyl-L-glutamate + ATP = N-acetyl-L-glutamyl 5-phosphate + ADP [RHEA:14629]
Step 3 of 4: N-acetyl-gamma-glutamyl-phosphate reductase (EC 1.2.1.38). Genes: argC (BJY22_003284, A0A7X5VAH5)
  N-acetyl-L-glutamate 5-semialdehyde + phosphate + NADP(+) = N-acetyl-L-glutamyl 5-phosphate + NADPH + H(+) [RHEA:21588]
Step 4 of 4: acetylornithine transaminase (EC 2.6.1.11). Genes: argD (BJY22_003287, A0A7X5VAD2)
  N(2)-acetyl-L-ornithine + 2-oxoglutarate = N-acetyl-L-glutamate 5-semialdehyde + L-glutamate [RHEA:18049]

Sub-pathway: carbamoyl phosphate from bicarbonate
Step 1 of 1: carbamoyl-phosphate synthase (glutamine-hydrolyzing) (EC 6.3.5.5). Genes: carA (BJY22_004463, A0A7X6A1Z2)
  hydrogencarbonate + L-glutamine + 2 ATP + H2O = carbamoyl phosphate + L-glutamate + 2 ADP + phosphate + 2 H(+) [RHEA:18633]
  L-glutamine + H2O = L-glutamate + NH4(+) [RHEA:15889]
Step 1 of 1: carbamoyl-phosphate synthase (glutamine-hydrolyzing) (EC 6.3.5.5); carbamoyl-phosphate synthase (ammonia) (EC 6.3.4.16). Genes: carB (BJY22_004464, A0A7X5VDX7)
  hydrogencarbonate + L-glutamine + 2 ATP + H2O = carbamoyl phosphate + L-glutamate + 2 ADP + phosphate + 2 H(+) [RHEA:18633]
  hydrogencarbonate + NH4(+) + 2 ATP = carbamoyl phosphate + 2 ADP + phosphate + 2 H(+) [RHEA:18029]

Sub-pathway: L-arginine from L-ornithine and carbamoyl phosphate
Step 2 of 3: argininosuccinate synthase (EC 6.3.4.5). Genes: argG (BJY22_006090, A0A7X5VFR3)
  L-citrulline + L-aspartate + ATP = 2-(N(omega)-L-arginino)succinate + AMP + diphosphate + H(+) [RHEA:10932]
Step 3 of 3: argininosuccinate lyase (EC 4.3.2.1). Genes: argH (BJY22_003290, A0A7X6A129)
  2-(N(omega)-L-arginino)succinate = fumarate + L-arginine [RHEA:24020]

Not placed at a step:
Other members. Genes: argR (BJY22_003289, A0A7X6A0U4)
